# Enzyme classification > EC_1 oxidoreductases > EC_1.17 oxidoreductase acting on CH or CH2 group

Organism: Lotus japonicus
Source: MapMan bin assignment (MapMan store resource 543)

Genes assigned to this bin (1):
- lotjagi2g1v0247200

Identifier: 50.1.16
Parent bin: Enzyme classification > EC_1 oxidoreductases
